Transport, Inner Membrane in Paenisporosarcina quisquiliarum SK 55
Subsystem of EMBL GEMs Paenisporosarcina quisquiliarum SK 55, a genome-scale metabolic model of Paenisporosarcina quisquiliarum SK 55. It holds 99 reactions and 34 genes.
The model file names no subsystems; reactions are grouped by the subsystem or pathway that their identifiers have in BiGG, VMH, KEGG or MetaCyc, so a group may be only a fragment of its pathway.

reaction | equation | compartment | EC | gene rule | PMID
1,2 diacylglycerol transport via flipping (periplasm to cytoplasm, n-C12:0) | 1,2-Diacyl-sn-glycerol (didodecanoyl, n-C12:0) [periplasm] → 1,2-Diacyl-sn-glycerol (didodecanoyl, n-C12:0) [cytosol] | several | - | - | -
1,2 diacylglycerol transport via flipping (periplasm to cytoplasm, n-C18:1) | 1,2-Diacyl-sn-glycerol (dioctadec-11-enoyl, n-C18:1) [periplasm] → 1,2-Diacyl-sn-glycerol (dioctadec-11-enoyl, n-C18:1) [cytosol] | several | - | - | -
2-Acyl-sn-glycero-3-phosphatidate (n-C16:1) transporter via facilitated diffusion (periplasm) | 2-hexadec-9-enoyl-sn-glycerol 3-phosphate [periplasm] → 2-hexadec-9-enoyl-sn-glycerol 3-phosphate [cytosol] | several | - | - | -
2-Acyl-sn-glycero-3-phosphatidate (n-C18:0) transporter via facilitated diffusion (periplasm) | 2-octadecanoyl-sn-glycerol 3-phosphate [periplasm] → 2-octadecanoyl-sn-glycerol 3-phosphate [cytosol] | several | - | - | -
2-Acyl-sn-glycero-3-phosphoethanolamine (n-C12:0) transporter via facilitated diffusion (periplasm) | 2-Acyl-sn-glycero-3-phosphoethanolamine (n-C12:0) [periplasm] → 2-Acyl-sn-glycero-3-phosphoethanolamine (n-C12:0) [cytosol] | several | - | - | -
2-Acyl-sn-glycero-3-phosphoethanolamine (n-C14:1) transporter via facilitated diffusion (periplasm) | 2-Acyl-sn-glycero-3-phosphoethanolamine (n-C14:1) [periplasm] → 2-Acyl-sn-glycero-3-phosphoethanolamine (n-C14:1) [cytosol] | several | - | - | -
2-Acyl-sn-glycero-3-phosphoglycerol (n-C12:0) transporter via facilitated diffusion (periplasm) | 2-Acyl-sn-glycero-3-phosphoglycerol (n-C12:0) [periplasm] → 2-Acyl-sn-glycero-3-phosphoglycerol (n-C12:0) [cytosol] | several | - | - | -
2-Acyl-sn-glycero-3-phosphoglycerol (n-C14:1) transporter via facilitated diffusion (periplasm) | 2-Acyl-sn-glycero-3-phosphoglycerol (n-C14:1) [periplasm] → 2-Acyl-sn-glycero-3-phosphoglycerol (n-C14:1) [cytosol] | several | - | - | -
2-Acyl-sn-glycero-3-phosphoglycerol (n-C18:1) transporter via facilitated diffusion (periplasm) | 2-Acyl-sn-glycero-3-phosphoglycerol (n-C18:1) [periplasm] → 2-Acyl-sn-glycero-3-phosphoglycerol (n-C18:1) [cytosol] | several | - | - | -
2DHGLCNkt tpp | H+ [periplasm] + 2-Dehydro-D-gluconate [periplasm] → H+ [cytosol] + 2-Dehydro-D-gluconate [cytosol] | several | - | - | -
H+/Isovalerate symport (periplasm) | H+ [periplasm] + 3-Methylbutanoic acid [periplasm] → H+ [cytosol] + 3-Methylbutanoic acid [cytosol] | several | - | - | -
3OXOADPt LPAREN pp RPAREN | H+ [periplasm] + 3-Oxoadipate [periplasm] ⇌ H+ [cytosol] + 3-Oxoadipate [cytosol] | several | - | - | -
4-hydroxybenzoaldehyde transport in via proton symport  (periplasm) | H+ [periplasm] + 4-Hydroxybenzaldehyde [periplasm] → H+ [cytosol] + 4-Hydroxybenzaldehyde [cytosol] | several | - | - | -
4-hydroxy-L-threonine transport | H+ [periplasm] + 4-Hydroxy-L-threonine [periplasm] ⇌ 4-Hydroxy-L-threonine [cytosol] + H+ [cytosol] | several | - | - | -
Acetoacetate transport via proton symport  (periplasm) | Acetoacetate [periplasm] + H+ [periplasm] ⇌ Acetoacetate [cytosol] + H+ [cytosol] | several | - | WP_090568854.1 | -
N-acetylmuramate transport via PEP:Pyr PTS (periplasm) | Phosphoenolpyruvate [cytosol] + N-Acetylmuramate [periplasm] → N-acetylmuramate 6-phosphate [cytosol] + Pyruvate [cytosol] | several | - | - | -
Na+/Acetate symport (periplasm) | Acetate [periplasm] + Sodium [periplasm] ⇌ Acetate [cytosol] + Sodium [cytosol] | several | - | - | -
D-alanyl-D-alanine (DalaDala) transport via ABC system (periplasm) | ATP [cytosol] + H2O [cytosol] + D-Alanyl-D-alanine [periplasm] → ADP [cytosol] + D-Alanyl-D-alanine [cytosol] + H+ [cytosol] + Phosphate [cytosol] | several | - | WP_090563230.1 and WP_090568487.1 and WP_090568496.1 and WP_090568499.1 and WP_090568504.1 | -
Butyrate transport via proton symport, reversible (periplasm) | Butyrate (n-C4:0) [periplasm] + H+ [periplasm] ⇌ Butyrate (n-C4:0) [cytosol] + H+ [cytosol] | several | - | WP_090568854.1 | -
Benzyl alcohol transport in via proton symport (periplasm) | H+ [periplasm] + Benzyl alcohol [periplasm] → H+ [cytosol] + Benzyl alcohol [cytosol] | several | - | - | -
Benzoate transport in via proton symport (periplasm) | H+ [periplasm] + Benzoate [periplasm] → H+ [cytosol] + Benzoate [cytosol] | several | - | WP_090566305.1 | -
L-Cysteinylglycine (Cys-Gly) transport via ABC system (periplasm) | ATP [cytosol] + H2O [cytosol] + Cys-Gly [periplasm] → ADP [cytosol] + Cys-Gly [cytosol] + H+ [cytosol] + Phosphate [cytosol] | several | - | WP_090563230.1 and WP_090568487.1 and WP_090568496.1 and WP_090568499.1 and WP_090568504.1 | -
CO2 transporter via diffusion (periplasm) | CO2 [periplasm] ⇌ CO2 [cytosol] | several | - | none (spontaneous) | -
D-carnitine transport via ABC system (periplasm) | ATP [cytosol] + H2O [cytosol] + D-Carnitine [periplasm] → ADP [cytosol] + D-Carnitine [cytosol] + H+ [cytosol] + Phosphate [cytosol] | several | - | - | -
D-carnitine outward transport (H+ antiport) | D-Carnitine [periplasm] + H+ [periplasm] ⇌ D-Carnitine [cytosol] + H+ [cytosol] | several | - | WP_090566875.1 | -
L-carnitine outward transport (H+ antiport) | L-Carnitine [periplasm] + H+ [periplasm] ⇌ L-Carnitine [cytosol] + H+ [cytosol] | several | - | WP_090566875.1 | -
Crotonobetaine transport via ABC system (periplasm) | ATP [cytosol] + H2O [cytosol] + Crotonobetaine [periplasm] → ADP [cytosol] + Crotonobetaine [cytosol] + H+ [cytosol] + Phosphate [cytosol] | several | - | - | -
Cronobetaine outward transport (H+ antiport) | Crotonobetaine [periplasm] + H+ [periplasm] ⇌ Crotonobetaine [cytosol] + H+ [cytosol] | several | - | WP_090566875.1 | -
Ethanol reversible transport via diffusion (periplasm) | Ethanol [periplasm] ⇌ Ethanol [cytosol] | several | - | none (spontaneous) | -
Iron (II) transport via ABC system (GTP) (periplasm) | GTP [cytosol] + H2O [cytosol] + Fe2+ [periplasm] → Fe2+ [cytosol] + GDP [cytosol] + H+ [cytosol] + Phosphate [cytosol] | several | - | WP_090563818.1 | -
Iron (III) transport via ABC system (GTP) (periplasm) | GTP [cytosol] + H2O [cytosol] + Fe3+ [periplasm] → Fe3+ [cytosol] + GDP [cytosol] + H+ [cytosol] + Phosphate [cytosol] | several | - | WP_090563818.1 | -
Enterochelin transport2 via ABC system periplasm | ATP [cytosol] + Enterochelin [cytosol] + H2O [cytosol] → ADP [cytosol] + H+ [cytosol] + Phosphate [cytosol] + Enterochelin [periplasm] | several | - | WP_090566338.1 | -
Fructoselysine transport via proton symport (periplasm) | Fructoselysine [periplasm] + H+ [periplasm] → Fructoselysine [cytosol] + H+ [cytosol] | several | - | WP_090566848.1 | -
L-galactonate transport via proton symport (periplasm) | L-Galactonate [periplasm] + H+ [periplasm] → L-Galactonate [cytosol] + H+ [cytosol] | several | - | - | -
D-galacturonate transport via proton symport, reversible (periplasm) | D-Galacturonate [periplasm] + H+ [periplasm] ⇌ D-Galacturonate [cytosol] + H+ [cytosol] | several | - | WP_090566119.1 | -
D-gluconate transport via proton symport, reversible (periplasm) | D-Gluconate [periplasm] + H+ [periplasm] ⇌ D-Gluconate [cytosol] + H+ [cytosol] | several | - | WP_090561639.1 | -
D-glucuronate transport via proton symport, reversible (periplasm) | D-Glucuronate [periplasm] + H+ [periplasm] ⇌ D-Glucuronate [cytosol] + H+ [cytosol] | several | - | WP_090566119.1 | -
Glycine betaine transport via proton symport (periplasm) | Glycine betaine [periplasm] + H+ [periplasm] → Glycine betaine [cytosol] + H+ [cytosol] | several | - | WP_090566875.1 | -
Glycerol transport via channel (periplasm) | Glycerol [cytosol] ⇌ Glycerol [periplasm] | several | - | none (spontaneous) | -
Glutathione export via ABC system (cytoplasm to periplasm) | ATP [cytosol] + Reduced glutathione [cytosol] + H2O [cytosol] → ADP [cytosol] + H+ [cytosol] + Phosphate [cytosol] + Reduced glutathione [periplasm] | several | - | WP_090569331.1 | -
Guanine transport via diffusion (periplasm) | Guanine [periplasm] ⇌ Guanine [cytosol] | several | - | - | -
H2O transport via diffusion (periplasm) | H2O [periplasm] ⇌ H2O [cytosol] | several | - | none (spontaneous) | -
Hydrogen transport diffusion (periplasm) | H2 [periplasm] ⇌ H2 [cytosol] | several | - | none (spontaneous) | -
Hexanoate transport via proton symport, reversible (periplasm) | H+ [periplasm] + Hexanoate (n-C6:0) [periplasm] ⇌ H+ [cytosol] + Hexanoate (n-C6:0) [cytosol] | several | - | WP_090568854.1 | -
L-histidine reversible transport via proton symport (periplasm) | H+ [periplasm] + L-Histidine [periplasm] ⇌ H+ [cytosol] + L-Histidine [cytosol] | several | - | WP_090563038.1 | -
Hypoxanthine transport (periplasm) | Hypoxanthine [periplasm] ⇌ Hypoxanthine [cytosol] | several | - | - | -
L-idonate transport via proton symport, reversible (periplasm) | H+ [periplasm] + L-Idonate [periplasm] ⇌ H+ [cytosol] + L-Idonate [cytosol] | several | 3.6.3 | WP_090561639.1 | -
L-isoleucine reversible transport via proton symport (periplasm) | H+ [periplasm] + L-Isoleucine [periplasm] ⇌ H+ [cytosol] + L-Isoleucine [cytosol] | several | - | - | -
L-alanyl-L-glutamate transport in via proton symport (periplasm) | L-alanine-L-glutamate [periplasm] + H+ [periplasm] → L-alanine-L-glutamate [cytosol] + H+ [cytosol] | several | - | WP_090566267.1 | -
Lactose transport via proton aniport (periplasm) | Lactose [cytosol] + H+ [periplasm] → H+ [cytosol] + Lactose [periplasm] | several | - | WP_090564832.1 | -
L-leucine reversible transport via proton symport (periplasm) | H+ [periplasm] + L-Leucine [periplasm] ⇌ H+ [cytosol] + L-Leucine [cytosol] | several | - | - | -
Methanol reversible transport via diffusion (periplasm) | Methanol [periplasm] ⇌ Methanol [cytosol] | several | - | none (spontaneous) | -
Methanesulfonate transport via ABC system (periplasm) | ATP [cytosol] + H2O [cytosol] + Methanesulfonate [periplasm] → ADP [cytosol] + H+ [cytosol] + Methanesulfonate [cytosol] + Phosphate [cytosol] | several | - | - | -
Nickel transport out via antiport (periplasm) | Nickel [cytosol] + H+ [periplasm] + Potassium [periplasm] → H+ [cytosol] + Potassium [cytosol] + Nickel [periplasm] | several | - | - | -
Oxalate:Formate antiporter (periplasm) | Formate [cytosol] + Oxalate [periplasm] ⇌ Oxalate [cytosol] + Formate [periplasm] | several | - | - | -
Phosphatidate transport via ABC system (n-C12:0, periplasm) | ATP [cytosol] + H2O [cytosol] + 1,2-didodecanoyl-sn-glycerol 3-phosphate [cytosol] → ADP [cytosol] + H+ [cytosol] + Phosphate [cytosol] + 1,2-didodecanoyl-sn-glycerol 3-phosphate [periplasm] | several | - | WP_090566264.1 or WP_090566941.1 or WP_090568484.1 | -
Phosphatidate transport via ABC system (n-C14:0, periplasm) | ATP [cytosol] + H2O [cytosol] + 1,2-ditetradecanoyl-sn-glycerol 3-phosphate [cytosol] → ADP [cytosol] + H+ [cytosol] + Phosphate [cytosol] + 1,2-ditetradecanoyl-sn-glycerol 3-phosphate [periplasm] | several | - | WP_090566264.1 or WP_090566941.1 or WP_090568484.1 | -
Phosphatidate transport via ABC system (n-C16:0, periplasm) | ATP [cytosol] + H2O [cytosol] + 1,2-dihexadecanoyl-sn-glycerol 3-phosphate [cytosol] → ADP [cytosol] + H+ [cytosol] + Phosphate [cytosol] + 1,2-dihexadecanoyl-sn-glycerol 3-phosphate [periplasm] | several | - | WP_090566264.1 or WP_090566941.1 or WP_090568484.1 | -
Phosphatidate transport via ABC system (n-C16:1, periplasm) | ATP [cytosol] + H2O [cytosol] + 1,2-dihexadec-9-enoyl-sn-glycerol 3-phosphate [cytosol] → ADP [cytosol] + H+ [cytosol] + Phosphate [cytosol] + 1,2-dihexadec-9-enoyl-sn-glycerol 3-phosphate [periplasm] | several | - | WP_090566264.1 or WP_090566941.1 or WP_090568484.1 | -
Phosphatidate transport via ABC system (n-C18:0, periplasm) | ATP [cytosol] + H2O [cytosol] + 1,2-dioctadecanoyl-sn-glycerol 3-phosphate [cytosol] → ADP [cytosol] + H+ [cytosol] + Phosphate [cytosol] + 1,2-dioctadecanoyl-sn-glycerol 3-phosphate [periplasm] | several | - | WP_090566264.1 or WP_090566941.1 or WP_090568484.1 | -
Phosphatidate transport via ABC system (n-C18:1, periplasm) | ATP [cytosol] + H2O [cytosol] + 1,2-dioctadec-11-enoyl-sn-glycerol 3-phosphate [cytosol] → ADP [cytosol] + H+ [cytosol] + Phosphate [cytosol] + 1,2-dioctadec-11-enoyl-sn-glycerol 3-phosphate [periplasm] | several | - | WP_090566264.1 or WP_090566941.1 or WP_090568484.1 | -
Phosphatidylethanolamine transport via ABC system (n-C12:0, periplasm) | ATP [cytosol] + H2O [cytosol] + Phosphatidylethanolamine (didodecanoyl, n-C12:0) [cytosol] → ADP [cytosol] + H+ [cytosol] + Phosphate [cytosol] + Phosphatidylethanolamine (didodecanoyl, n-C12:0) [periplasm] | several | - | WP_090566264.1 or WP_090566941.1 or WP_090568484.1 | -
Phosphatidylethanolamine transport via ABC system (n-C14:0, periplasm) | ATP [cytosol] + H2O [cytosol] + Phosphatidylethanolamine (ditetradecanoyl, n-C14:0) [cytosol] → ADP [cytosol] + H+ [cytosol] + Phosphate [cytosol] + Phosphatidylethanolamine (ditetradecanoyl, n-C14:0) [periplasm] | several | - | WP_090566264.1 or WP_090566941.1 or WP_090568484.1 | -
Phosphatidylethanolamine transport via ABC system (n-C14:1, periplasm) | ATP [cytosol] + H2O [cytosol] + Phosphatidylethanolamine (ditetradec-7-enoyl, n-C14:1) [cytosol] → ADP [cytosol] + H+ [cytosol] + Phosphate [cytosol] + Phosphatidylethanolamine (ditetradec-7-enoyl, n-C14:1) [periplasm] | several | - | WP_090566264.1 or WP_090566941.1 or WP_090568484.1 | -
Phosphatidylethanolamine transport via ABC system (n-C16:0, periplasm) | ATP [cytosol] + H2O [cytosol] + Phosphatidylethanolamine (dihexadecanoyl, n-C16:0) [cytosol] → ADP [cytosol] + H+ [cytosol] + Phosphate [cytosol] + Phosphatidylethanolamine (dihexadecanoyl, n-C16:0) [periplasm] | several | - | WP_090566264.1 or WP_090566941.1 or WP_090568484.1 | -
Phosphatidylethanolamine transport via ABC system (n-C16:1, periplasm) | ATP [cytosol] + H2O [cytosol] + Phosphatidylethanolamine (dihexadec-9enoyl, n-C16:1) [cytosol] → ADP [cytosol] + H+ [cytosol] + Phosphate [cytosol] + Phosphatidylethanolamine (dihexadec-9enoyl, n-C16:1) [periplasm] | several | - | WP_090566264.1 or WP_090566941.1 or WP_090568484.1 | -
Phosphatidylethanolamine transport via ABC system (n-C18:0, periplasm) | ATP [cytosol] + H2O [cytosol] + Phosphatidylethanolamine (dioctadecanoyl, n-C18:0) [cytosol] → ADP [cytosol] + H+ [cytosol] + Phosphate [cytosol] + Phosphatidylethanolamine (dioctadecanoyl, n-C18:0) [periplasm] | several | - | WP_090566264.1 or WP_090566941.1 or WP_090568484.1 | -
Phosphatidylethanolamine transport via ABC system (n-C18:1, periplasm) | ATP [cytosol] + H2O [cytosol] + Phosphatidylethanolamine (dioctadec-11-enoyl, n-C18:1) [cytosol] → ADP [cytosol] + H+ [cytosol] + Phosphate [cytosol] + Phosphatidylethanolamine (dioctadec-11-enoyl, n-C18:1) [periplasm] | several | - | WP_090566264.1 or WP_090566941.1 or WP_090568484.1 | -
Phosphatidylglycerol transport via ABC system (n-C12:0, periplasm) | ATP [cytosol] + H2O [cytosol] + Phosphatidylglycerol (didodecanoyl, n-C12:0) [cytosol] → ADP [cytosol] + H+ [cytosol] + Phosphate [cytosol] + Phosphatidylglycerol (didodecanoyl, n-C12:0) [periplasm] | several | - | WP_090566264.1 or WP_090566941.1 or WP_090568484.1 | -
Phosphatidylglycerol transport via ABC system (n-C14:1, periplasm) | ATP [cytosol] + H2O [cytosol] + Phosphatidylglycerol (ditetradec-7-enoyl, n-C14:1) [cytosol] → ADP [cytosol] + H+ [cytosol] + Phosphate [cytosol] + Phosphatidylglycerol (ditetradec-7-enoyl, n-C14:1) [periplasm] | several | - | WP_090566264.1 or WP_090566941.1 or WP_090568484.1 | -
Phosphatidylglycerol transport via ABC system (n-C18:1, periplasm) | ATP [cytosol] + H2O [cytosol] + Phosphatidylglycerol (dioctadec-11-enoyl, n-C18:1) [cytosol] → ADP [cytosol] + H+ [cytosol] + Phosphate [cytosol] + Phosphatidylglycerol (dioctadec-11-enoyl, n-C18:1) [periplasm] | several | - | WP_090566264.1 or WP_090566941.1 or WP_090568484.1 | -
Phosphatidylglycerophosphate transport via ABC system (n-C18:1, periplasm) | ATP [cytosol] + H2O [cytosol] + Phosphatidylglycerophosphate (dioctadec-11-enoyl, n-C18:1) [cytosol] → ADP [cytosol] + H+ [cytosol] + Phosphate [cytosol] + Phosphatidylglycerophosphate (dioctadec-11-enoyl, n-C18:1) [periplasm] | several | - | WP_090566264.1 or WP_090566941.1 or WP_090568484.1 | -
Pantothenate sodium symporter (periplasm) | Sodium [periplasm] + (R)-Pantothenate [periplasm] → Sodium [cytosol] + (R)-Pantothenate [cytosol] | several | - | WP_090565565.1 | -
H+/Propionate symporter (periplasm) | H+ [periplasm] + Propionate (n-C3:0) [periplasm] → H+ [cytosol] + Propionate (n-C3:0) [cytosol] | several | - | - | -
3-phenylpropionate transport via proton symport, reversible (periplasm) | H+ [periplasm] + Phenylpropanoate [periplasm] ⇌ H+ [cytosol] + Phenylpropanoate [cytosol] | several | - | WP_090564161.1 or WP_090566536.1 | -
L-Prolinylglycine (Pro-Gly) transport via ABC system (periplasm) | ATP [cytosol] + H2O [cytosol] + L-Prolinylglycine [periplasm] → ADP [cytosol] + H+ [cytosol] + Phosphate [cytosol] + L-Prolinylglycine [cytosol] | several | - | WP_090563230.1 and WP_090568487.1 and WP_090568496.1 and WP_090568499.1 and WP_090568504.1 | -
L-proline reversible transport via proton symport (periplasm) | H+ [periplasm] + L-Proline [periplasm] ⇌ H+ [cytosol] + L-Proline [cytosol] | several | - | WP_090563038.1 or WP_090566875.1 | -
Psicoselysine transport via proton symport (periplasm) | H+ [periplasm] + Psicoselysine [periplasm] → H+ [cytosol] + Psicoselysine [cytosol] | several | - | WP_090566848.1 | -
Putrescine transport via ABC system (periplasm) | ATP [cytosol] + H2O [cytosol] + Putrescine [periplasm] → ADP [cytosol] + H+ [cytosol] + Phosphate [cytosol] + Putrescine [cytosol] | several | 3.6.3.31 | WP_090565799.1 | -
D-ribose transport via ABC system (periplasm) | ATP [cytosol] + H2O [cytosol] + D-Ribose [periplasm] → ADP [cytosol] + H+ [cytosol] + Phosphate [cytosol] + D-Ribose [cytosol] | several | 3.6.3.17 | WP_090567551.1 | -
Salmochelin S4 transport via ABC system periplasm | ATP [cytosol] + H2O [cytosol] + Salmochelin-S4 [cytosol] → ADP [cytosol] + H+ [cytosol] + Phosphate [cytosol] + Salmochelin-S4 [periplasm] | several | - | WP_090566338.1 | -
L-serine via sodium symport (periplasm) | Sodium [periplasm] + L-Serine [periplasm] → Sodium [cytosol] + L-Serine [cytosol] | several | - | WP_090566932.1 | -
Spermidine transport out via proton antiport (periplasm) | Spermidine [cytosol] + H+ [periplasm] → H+ [cytosol] + Spermidine [periplasm] | several | - | WP_090566455.1 and WP_090566459.1 | -
Taurine transport via ABC system (periplasm) | ATP [cytosol] + H2O [cytosol] + Taurine [periplasm] → ADP [cytosol] + H+ [cytosol] + Phosphate [cytosol] + Taurine [cytosol] | several | 3.6.3.36 | - | -
Toluene transport via diffusion | Toluene [periplasm] ⇌ Toluene [cytosol] | several | - | - | -
L-tyrosine reversible transport via proton symport (periplasm) | H+ [periplasm] + L-Tyrosine [periplasm] ⇌ H+ [cytosol] + L-Tyrosine [cytosol] | several | - | WP_090563038.1 | -
UHBZ1t LPAREN pp RPAREN | H+ [periplasm] + 4-Hydroxybenzoate [periplasm] ⇌ 4-Hydroxybenzoate [cytosol] + H+ [cytosol] | several | - | - | -
L-valine reversible transport via proton symport (periplasm) | H+ [periplasm] + L-Valine [periplasm] ⇌ H+ [cytosol] + L-Valine [cytosol] | several | - | - | -
L-xylulose transport in via proton symport (periplasm) | H+ [periplasm] + L-Xylulose [periplasm] → H+ [cytosol] + L-Xylulose [cytosol] | several | - | (WP_090565373.1 and WP_090565375.1 and WP_090565429.1) or (WP_090565375.1 and WP_090565429.1 and WP_090565430.1) | -
4-aminobutyrate transport in via proton symport (periplasm) | 4-Aminobutanoate [periplasm] + H+ [periplasm] → 4-Aminobutanoate [cytosol] + H+ [cytosol] | several | - | WP_090563038.1 | -
4-aminobutyrate/glutamate antiport (periplasm) | 4-Aminobutanoate [cytosol] + L-Glutamate [periplasm] ⇌ L-Glutamate [cytosol] + 4-Aminobutanoate [periplasm] | several | - | - | -
L-arabinose transport via proton symport (periplasm) | L-Arabinose [periplasm] + H+ [periplasm] ⇌ L-Arabinose [cytosol] + H+ [cytosol] | several | - | - | -
L-arabinose transport via proton antiport (periplasm) | L-Arabinose [cytosol] + H+ [periplasm] → H+ [cytosol] + L-Arabinose [periplasm] | several | - | WP_090564832.1 | -
D-arabinose transport via proton symport (periplasm) | H+ [periplasm] + D Arabinose [periplasm] → H+ [cytosol] + D Arabinose [cytosol] | several | - | - | -
D-arabinose transport via proton antiport (periplasm) | H+ [periplasm] + D Arabinose [cytosol] → H+ [cytosol] + D Arabinose [periplasm] | several | - | WP_090564510.1 or WP_090564832.1 | -
Melibiose transport in via symport (periplasm) | H+ [periplasm] + Melibiose [periplasm] → H+ [cytosol] + Melibiose [cytosol] | several | - | - | -
Melibiose transport in via antiport (periplasm) | Melibiose [cytosol] + H+ [periplasm] → H+ [cytosol] + Melibiose [periplasm] | several | - | WP_090564832.1 | -
L-threonine efflux transport via proton antiport (periplasm) | L-Threonine [cytosol] + H+ [periplasm] → H+ [cytosol] + L-Threonine [periplasm] | several | - | WP_090569973.1 | -
L-threonine  via sodium symport (periplasm) | Sodium [periplasm] + L-Threonine [periplasm] → Sodium [cytosol] + L-Threonine [cytosol] | several | - | WP_090566932.1 | -

Genes: WP_090563038.1, WP_090568854.1, WP_090563230.1, WP_090568487.1, WP_090568496.1, WP_090568499.1, WP_090568504.1, WP_090564832.1, WP_090566305.1, WP_090566875.1, WP_090564510.1, WP_090563818.1, WP_090566338.1, WP_090566848.1, WP_090566119.1, WP_090561639.1, WP_090569331.1, WP_090566267.1, WP_090566264.1, WP_090566941.1, WP_090568484.1, WP_090565565.1, WP_090564161.1, WP_090566536.1, WP_090565799.1, WP_090567551.1, WP_090566932.1, WP_090566455.1, WP_090566459.1, WP_090569973.1, WP_090565373.1, WP_090565375.1, WP_090565429.1, WP_090565430.1